Pinene, camphor and geraniol degradation - Candidatus Protofrankia datiscae
KEGG pathway fsy00907
Organism: Candidatus Protofrankia datiscae (Prokaryotes > Bacteria > Actinomycetota > Protofrankia)
Genes are placed on KEGG's reference pathway by orthology. The organism may not use every step.
Class: Metabolism > Metabolism of terpenoids and polyketides

Reactions:
3-Hydroxy-3-(4-methylpent-3-en-1-yl)glutaryl-CoA => 7-Methyl-3-oxo-6-octenoyl-CoA. 3-Hydroxy-3-(4-methylpent-3-en-1-yl)glutaryl-CoA <=> 7-Methyl-3-oxo-6-octenoyl-CoA + Acetate (R08090, EC 4.1.3.4). Catalysed by hydroxymethylglutaryl-CoA lyase: FsymDg_2015.
7-Methyl-3-oxo-6-octenoyl-CoA => 5-Methylhex-4-enoyl-CoA. 7-Methyl-3-oxo-6-octenoyl-CoA + CoA <=> 5-Methylhex-4-enoyl-CoA + Acetyl-CoA (R08091, EC 2.3.1.16). Catalysed by acetyl-CoA acyltransferase: FsymDg_1818, FsymDg_2013, FsymDg_3480.
(2E)-5-Methylhexa-2,4-dienoyl-CoA => 3-Hydroxy-5-methylhex-4-enoyl-CoA. (2E)-5-Methylhexa-2,4-dienoyl-CoA + H2O <=> 3-Hydroxy-5-methylhex-4-enoyl-CoA (R08093, EC 4.2.1.17). Catalysed by enoyl-CoA hydratase: FsymDg_0931; 3-hydroxyacyl-CoA dehydrogenase / enoyl-CoA hydratase / 3-hydroxybutyryl-CoA epimerase: FsymDg_2076.
3-Hydroxy-5-methylhex-4-enoyl-CoA => 5-Methyl-3-oxo-4-hexenoyl-CoA. 3-Hydroxy-5-methylhex-4-enoyl-CoA + NAD+ <=> 5-Methyl-3-oxo-4-hexenoyl-CoA + NADH + H+ (R08094, EC 1.1.1.35). Catalysed by 3-hydroxyacyl-CoA dehydrogenase / enoyl-CoA hydratase / 3-hydroxybutyryl-CoA epimerase: FsymDg_2076.
5-Methyl-3-oxo-4-hexenoyl-CoA => 3-Methylcrotonyl-CoA. 5-Methyl-3-oxo-4-hexenoyl-CoA + CoA <=> 3-Methylcrotonyl-CoA + Acetyl-CoA (R08095, EC 2.3.1.16). Catalysed by acetyl-CoA acyltransferase: FsymDg_1818, FsymDg_2013, FsymDg_3480.
cis-2-Methyl-5-isopropylhexa-2,5-dienoyl-CoA => 3-Hydroxy-2,6-dimethyl-5-methylene-heptanoyl-CoA. cis-2-Methyl-5-isopropylhexa-2,5-dienoyl-CoA + H2O <=> 3-Hydroxy-2,6-dimethyl-5-methylene-heptanoyl-CoA (R06411, EC 4.2.1.17). Catalysed by enoyl-CoA hydratase: FsymDg_0931; 3-hydroxyacyl-CoA dehydrogenase / enoyl-CoA hydratase / 3-hydroxybutyryl-CoA epimerase: FsymDg_2076.
trans-2-Methyl-5-isopropylhexa-2,5-dienoyl-CoA => 3-Hydroxy-2,6-dimethyl-5-methylene-heptanoyl-CoA. trans-2-Methyl-5-isopropylhexa-2,5-dienoyl-CoA + H2O <=> 3-Hydroxy-2,6-dimethyl-5-methylene-heptanoyl-CoA (R06412, EC 4.2.1.17). Catalysed by enoyl-CoA hydratase: FsymDg_0931; 3-hydroxyacyl-CoA dehydrogenase / enoyl-CoA hydratase / 3-hydroxybutyryl-CoA epimerase: FsymDg_2076.
Bornane-2,6-dione => [(1S)-4-Hydroxy-2,2,3-trimethylcyclopent-3-enyl]acetate. Bornane-2,6-dione + H2O <=> [(1S)-4-Hydroxy-2,2,3-trimethylcyclopent-3-enyl]acetate (R10051, EC 3.7.1.18). Catalysed by 6-oxocamphor hydrolase: FsymDg_3003.
